2781983.3 (emmamglass/ProbioticsAndWomensHealth): Limonene and pinene degradation
Organism: Brachybacterium epidermidis
8 reactions and 11 genes.
The model file names no subsystems; reactions are grouped by the subsystem or pathway that their identifiers have in BiGG, VMH, KEGG or MetaCyc, so a group may be only a fragment of its pathway.
Gene identifiers with a prefix, such as sacg:FDZ84_00685, appear to be sequence matches in KEGG and can belong to other species.

1. limonene,NADPH:oxygen oxidoreductase (rxn16230_c), EC 1.14.13.107
   (+)-Limonene + NADPH + O2 + H+ → Limonene oxide + H2O + NADP  (cytosol)
   Genes: sacg:FDZ84_00685 or mvq:MYVA_1767 or pla:Plav_1646 or paut:Pdca_35290 or mthn:4412656_02907

2. (S)-limonene,NADH:oxygen oxidoreductase (rxn16222_c), EC 1.14.13.107
   Limonene + NADH + O2 + H+ → (4S)-Limonene-1,2-epoxide + H2O + NAD  (cytosol)
   Genes: sacg:FDZ84_00685 or mvq:MYVA_1767 or pla:Plav_1646 or paut:Pdca_35290 or mthn:4412656_02907

3. Limonene 1,2-Monooxygenase (rxn04264_c), EC 1.14.13.107
   NADH + O2 + H+ + (+)-Limonene → H2O + NAD + Limonene oxide  (cytosol)
   Genes: sacg:FDZ84_00685 or mvq:MYVA_1767 or pla:Plav_1646 or paut:Pdca_35290 or mthn:4412656_02907

4. (S)-limonene,NADPH:oxygen oxidoreductase (rxn16226_c), EC 1.14.13.107
   NADPH + O2 + H+ + Limonene → H2O + NADP + (4S)-Limonene-1,2-epoxide  (cytosol)
   Genes: sacg:FDZ84_00685 or mvq:MYVA_1767 or pla:Plav_1646 or paut:Pdca_35290 or mthn:4412656_02907

5. 4-isopropenyl-7-methyloxepan-2-one lactonohydrolase (rxn14136_c), EC 3.1.1.83
   (4S,7R)-4-Isopropenyl-7-methyl-2-oxo-oxepanone + H2O → (3S)-6-Hydroxy-3-isopropenyl-heptanoate + H+  (cytosol)
   Genes: brr:C1N80_01585 or lmoi:VV02_08280 or bfa:Bfae_06530

6. trans-2-Methyl-5-isopropylhexa-2,5-dienoyl-CoA hydro-lyase (rxn04275_c), EC 4.2.1.17
   trans-2-Methyl-5-isopropylhexa-2,5-dienoyl-CoA + H2O ⇌ 3-Hydroxy-2,6-dimethyl-5-methylene-heptanoyl-CoA  (cytosol)
   Genes: kim:G3T16_07190

7. cis-2-Methyl-5-isopropylhexa-2,5-dienoyl-CoA hydro-lyase (rxn04274_c), EC 4.2.1.17
   cis-2-Methyl-5-isopropylhexa-2,5-dienoyl-CoA + H2O ⇌ 3-Hydroxy-2,6-dimethyl-5-methylene-heptanoyl-CoA  (cytosol)
   Genes: kim:G3T16_07190

8. Aldehyde:NAD+ oxidoreductase (rxn04234_c), EC 1.2.1.3
   Perillaldehyde + H2O + NAD ⇌ Perillic acid + NADH + 2 H+  (cytosol)
   Genes: bgg:CFK41_15905 or serw:FY030_06990

Genes: sacg:FDZ84_00685, mvq:MYVA_1767, pla:Plav_1646, paut:Pdca_35290, mthn:4412656_02907, brr:C1N80_01585, lmoi:VV02_08280, bfa:Bfae_06530, kim:G3T16_07190, bgg:CFK41_15905, serw:FY030_06990